Organism: Phyllostachys edulis
Source: MapMan bin assignment (PLAZA 5.0)

Component EXO70 (51):
PH02Gene13611, PH02Gene05774, PH02Gene05770, PH02Gene40769, PH02Gene07195, PH02Gene13647, PH02Gene09446, PH02Gene27610, PH02Gene22694, PH02Gene16002, PH02Gene24753, PH02Gene42020, PH02Gene17718, PH02Gene28308, PH02Gene00267, PH02Gene24607, PH02Gene30352, PH02Gene03653, PH02Gene14291, PH02Gene02755, PH02Gene29480, PH02Gene42021, PH02Gene46907, PH02Gene03654, PH02Gene42023,
PH02Gene48642, PH02Gene26465, PH02Gene35263, PH02Gene25794, PH02Gene05402, PH02Gene26043, PH02Gene11457, PH02Gene15317, PH02Gene36682, PH02Gene24608, PH02Gene49632, PH02Gene03051, PH02Gene34367, PH02Gene00766, PH02Gene19035, PH02Gene29483, PH02Gene24645, PH02Gene23659, PH02Gene39334, PH02Gene07077, PH02Gene07131, PH02Gene05775, PH02Gene44718, PH02Gene07247, PH02Gene17274,
PH02Gene42019

Component SEC3 (5):
PH02Gene24392 PH02Gene24484 PH02Gene29787 PH02Gene29788 PH02Gene29789

Component SEC5 (5):
PH02Gene14571, PH02Gene01299, PH02Gene31289, PH02Gene35424, PH02Gene34051

Component SEC6 (8):
PH02Gene50516 PH02Gene01027 PH02Gene06460 PH02Gene16215 PH02Gene47329 PH02Gene44105 PH02Gene06017 PH02Gene42518

Component SEC8 (2):
PH02Gene07839, PH02Gene28223

Component SEC10 (14):
PH02Gene13839, PH02Gene19717, PH02Gene21127, PH02Gene25378, PH02Gene31064, PH02Gene31416, PH02Gene31731, PH02Gene32459, PH02Gene33625, PH02Gene38788, PH02Gene49051, PH02Gene49244, PH02Gene50437, PH02Gene51156

Component SEC15 (4):
PH02Gene16402, PH02Gene21745, PH02Gene25379, PH02Gene43594

Component EXO84 (5):
PH02Gene39088, PH02Gene27857, PH02Gene15777, PH02Gene42719, PH02Gene06971

MapMan bin: Vesicle trafficking > exocytic trafficking > Exocyst complex
Identifier: 22.5.1
Parent bin: Vesicle trafficking > exocytic trafficking
Child terms with annotated genes: Vesicle trafficking > exocytic trafficking > Exocyst complex > component EXO70 (51); Vesicle trafficking > exocytic trafficking > Exocyst complex > component SEC3 (5); Vesicle trafficking > exocytic trafficking > Exocyst complex > component SEC5 (5); Vesicle trafficking > exocytic trafficking > Exocyst complex > component SEC6 (8); Vesicle trafficking > exocytic trafficking > Exocyst complex > component SEC8 (2); Vesicle trafficking > exocytic trafficking > Exocyst complex > component SEC10 (14); Vesicle trafficking > exocytic trafficking > Exocyst complex > component SEC15 (4); Vesicle trafficking > exocytic trafficking > Exocyst complex > component EXO84 (5)
